Phytohormone action > signalling peptides > NCRP (non-cysteine-rich-peptide) category > GLV/RGF/CLEL-peptide activity
Calamus simplicifolius, MapMan bin assignment (PLAZA 5.0)

Identifier: 11.10.1.8
Parent bin: Phytohormone action > signalling peptides > NCRP (non-cysteine-rich-peptide) category
Child terms with annotated genes: Phytohormone action > signalling peptides > NCRP (non-cysteine-rich-peptide) category > GLV/RGF/CLEL-peptide activity > RGF-precursor polypeptide (2); Phytohormone action > signalling peptides > NCRP (non-cysteine-rich-peptide) category > GLV/RGF/CLEL-peptide activity > RGF-peptide receptor (RGFR) (2)

Phytohormone action > signalling peptides > NCRP (non-cysteine-rich-peptide) category > GLV/RGF/CLEL-peptide activity > RGF-precursor polypeptide (2):
CALSI_Maker00041184, CALSI_Maker00050312

Phytohormone action > signalling peptides > NCRP (non-cysteine-rich-peptide) category > GLV/RGF/CLEL-peptide activity > RGF-peptide receptor (RGFR) (2):
CALSI_Maker00042338, CALSI_Maker00018751
